Purine metabolism in Lactobacillus hordei DSM 19519
Subsystem of EMBL GEMs Lactobacillus hordei DSM 19519, a genome-scale metabolic model of Lactobacillus hordei DSM 19519. It holds 3 reactions and 2 genes.
The model file names no subsystems; reactions are grouped by the subsystem or pathway that their identifiers have in BiGG, VMH, KEGG or MetaCyc, so a group may be only a fragment of its pathway.

1. Deoxyadenosine kinase (DADNK), EC 2.7.1.76
   ATP + Deoxyadenosine -> ADP + DAMP + H+  (cytosol)
   Genes: G6O70_RS00490

2. Gnnuc (GNNUC), EC 3.2.2.8
   Guanosine + H2O -> Guanine + D-Ribose  (cytosol)

3. Nucleoside diphosphate kinase  ATPIDP (NDPK9), EC 2.7.4.6
   ATP + IDP -> ADP + ITP  (cytosol)
   Genes: ndk